Propanoate metabolism - Companilactobacillus allii
KEGG pathway lalw00640
Organism: Companilactobacillus allii (Prokaryotes > Bacteria > Bacilli > Companilactobacillus)
Genes are placed on KEGG's reference pathway by orthology. The organism may not use every step.
Only part of this genome's gene assignments is listed here.
Class: Metabolism > Carbohydrate metabolism

Reactions:
- 2-Hydroxybutanoic acid <=> 2-Oxobutanoate. 2-Hydroxybutanoic acid + NAD+ <=> 2-Oxobutanoate + NADH + H+ (R01000, EC 1.1.1.27). Catalysed by L-lactate dehydrogenase: BTM29_00990.
